Pathway: Tryptophan metabolism - Trinickia violacea
KEGG pathway tvl00380
Organism: Trinickia violacea (Prokaryotes > Bacteria > Betaproteobacteria > Trinickia)
Genes are placed on KEGG's reference pathway by orthology. The organism may not use every step.
Only part of this genome's gene assignments is listed here.
Class: Metabolism > Amino acid metabolism

Reactions
- L-Tryptophan => L-Formylkynurenine. L-Tryptophan + Oxygen <=> L-Formylkynurenine (R00678, EC 1.13.11.11). Catalysed by tryptophan 2,3-dioxygenase: kynA (FAZ95_03880).
- L-Formylkynurenine => L-Kynurenine. L-Formylkynurenine + H2O <=> Formate + L-Kynurenine (R01959, EC 3.5.1.9). Catalysed by arylformamidase: kynB (FAZ95_03890).
- 3-Hydroxy-L-kynurenine => 3-Hydroxyanthranilate. 3-Hydroxy-L-kynurenine + H2O <=> 3-Hydroxyanthranilate + L-Alanine (R02668, EC 3.7.1.3). Catalysed by kynureninase: kynU (FAZ95_03885).
- 3-Hydroxyanthranilate => Cinnavalininate. 2 3-Hydroxyanthranilate + 4 Oxygen <=> Cinnavalininate + 2 Superoxide + 2 Hydrogen peroxide + 2 H+ (R02670, EC 1.11.1.21, 1.11.1.6). Catalysed by catalase: FAZ95_18525; catalase-peroxidase: katG (FAZ95_31855).
- Indole-3-acetaldehyde => Indole-3-acetate. Indole-3-acetaldehyde + NAD+ + H2O <=> Indole-3-acetate + NADH + H+ (R02678, EC 1.2.1.3). Catalysed by aldehyde dehydrogenase (NAD+): FAZ95_05080, FAZ95_20605, FAZ95_22735, FAZ95_25575, FAZ95_32860.
- (Indol-3-yl)acetamide => Indole-3-acetate. (Indol-3-yl)acetamide + H2O <=> Indole-3-acetate + Ammonia (R03096, EC 3.5.1.4). Catalysed by amidase: FAZ95_17565, FAZ95_22010, FAZ95_26725, FAZ95_27850, FAZ95_34370.
- 3-Indoleacetonitrile => Indole-3-acetate. 3-Indoleacetonitrile + 2 H2O <=> Indole-3-acetate + Ammonia (R03093, EC 3.5.5.1). Catalysed by nitrilase: FAZ95_12085, FAZ95_27810, FAZ95_28810.
- 3-Indoleacetonitrile => (Indol-3-yl)acetamide. (Indol-3-yl)acetamide <=> 3-Indoleacetonitrile + H2O (R04020, EC 4.2.1.84). Catalysed by nitrile hydratase subunit alpha: nthA (FAZ95_28160); nitrile hydratase subunit beta: nthB (FAZ95_28165).
- L-Formylkynurenine => Formylanthranilate. L-Formylkynurenine + H2O <=> Formylanthranilate + L-Alanine (R03936, EC 3.7.1.3). Catalysed by kynureninase: kynU.
- Formylanthranilate => Anthranilate. Formylanthranilate + H2O <=> Formate + Anthranilate (R00988, EC 3.5.1.9). Catalysed by arylformamidase: kynB.
- L-Kynurenine => Anthranilate. L-Kynurenine + H2O <=> Anthranilate + L-Alanine (R00987, EC 3.7.1.3). Catalysed by kynureninase: kynU.
- 2-Oxoadipate => Glutaryl-CoA. 2-Oxoadipate + CoA + NAD+ <=> Glutaryl-CoA + CO2 + NADH + H+ (R01933, EC 1.2.1.-). Catalysed by dihydrolipoyl dehydrogenase: lpdA (FAZ95_08515), FAZ95_10595, lpdA (FAZ95_12695); 2-oxoglutarate dehydrogenase E2 component (dihydrolipoamide succinyltransferase): odhB (FAZ95_12700).
- Glutaryl-CoA => Crotonoyl-CoA. Glutaryl-CoA + Electron-transferring flavoprotein <=> Crotonoyl-CoA + Reduced electron-transferring flavoprotein + CO2 (R02488, EC 1.3.8.6). Catalysed by glutaryl-CoA dehydrogenase: FAZ95_06530, FAZ95_18185, FAZ95_27400.
- Crotonoyl-CoA => (S)-3-Hydroxybutanoyl-CoA. (S)-3-Hydroxybutanoyl-CoA <=> Crotonoyl-CoA + H2O (R03026, EC 4.2.1.17). Catalysed by enoyl-CoA hydratase: FAZ95_19400.
- Acetoacetyl-CoA => Acetyl-CoA. 2 Acetyl-CoA <=> CoA + Acetoacetyl-CoA (R00238, EC 2.3.1.9). Catalysed by acetyl-CoA C-acetyltransferase: FAZ95_01745, FAZ95_10080, FAZ95_10110, FAZ95_10170, FAZ95_11220, FAZ95_12600, FAZ95_14900, FAZ95_15125, FAZ95_16985, FAZ95_29270.
- 5-Hydroxy-N-formylkynurenine => 5-Hydroxykynurenine. 5-Hydroxy-N-formylkynurenine + H2O <=> 5-Hydroxykynurenine + Formate (R04911, EC 3.5.1.9). Catalysed by arylformamidase: kynB.
- 5-Hydroxyindoleacetaldehyde => 5-Hydroxyindoleacetate. 5-Hydroxyindoleacetaldehyde + NAD+ + H2O <=> 5-Hydroxyindoleacetate + H+ + NADH (R04903, EC 1.2.1.3). Catalysed by aldehyde dehydrogenase (NAD+): FAZ95_05080, FAZ95_20605, FAZ95_22735, FAZ95_25575, FAZ95_32860.
